Organism: Homo sapiens

Predicted complexes listed under this subunit:
1. TPR, MAD2L1BP, EPM2AIP1, PYROXD1, [this subunit], MAD1L1 [hu.MAP3]

Subunit: PYM1